Organism: Ruegeria pomeroyi DSS-3
Source: RPOM246200Cyc 24.0 (computationally predicted pathway/genome database)

Reactions in order:
1. NADH [in] + 5 H+ [in] + a ubiquinone <=> 4 H+ [out] + NAD+ [in] + a ubiquinol (EC 1.6.5.3)
   enzyme: NADH-quinone oxidoreductase subunit M, encoded by SPO_RS14040
   enzyme: NADH dehydrogenase subunit E, encoded by SPO_RS14120
   enzyme: NADH-quinone oxidoreductase subunit C, encoded by SPO_RS14140
   enzyme: NADH-quinone oxidoreductase subunit I, encoded by SPO_RS14070
   enzyme: NADH-quinone oxidoreductase subunit D, encoded by SPO_RS14130
   enzyme: NADH-quinone oxidoreductase subunit G, encoded by SPO_RS14090
   enzyme: NADH-quinone oxidoreductase subunit K, encoded by SPO_RS14050
   enzyme: NADH-quinone oxidoreductase subunit H, encoded by SPO_RS14080
   enzyme: NADH-quinone oxidoreductase subunit N, encoded by SPO_RS14035
   enzyme: NADH-quinone oxidoreductase subunit A, encoded by SPO_RS14150
   enzyme: NADH:ubiquinone oxidoreductase subunit J, encoded by SPO_RS14055
2. a ubiquinol + 2 oxidized c-type cytochrome [out] => 2 H+ [out] + a ubiquinone + 2 reduced c-type cytochrome [out] (EC 1.10.2.2)
   enzyme: ubiquinol-cytochrome c reductase iron-sulfur subunit, encoded by SPO_RS01380
   enzyme: cytochrome c, encoded by SPO_RS01390
   enzyme: cytochrome b, encoded by SPO_RS01385
   enzyme: ubiquinol-cytochrome c reductase, encoded by SPO_RS19575
3. dioxygen [in] + 8 H+ [in] + 4 reduced c-type cytochrome [out] => 4 H+ [out] + 2 H2O [in] + 4 oxidized c-type cytochrome [out] (EC 1.9.3.1)
   enzyme: cytochrome c oxidase, cbb3-type subunit III, encoded by SPO_RS17850, SPO_RS20770
   enzyme: cytochrome c oxidase subunit I, encoded by SPO_RS07060, SPO_RS20755, SPO_RS20760
   enzyme: cytochrome c oxidase, cbb3-type subunit II, encoded by SPO_RS17860, SPO_RS20780
   enzyme: CcoQ/FixQ family Cbb3-type cytochrome c oxidase assembly chaperone, encoded by SPO_RS17855, SPO_RS20775
   enzyme: cytochrome B562, encoded by SPO_RS15570
   enzyme: cytochrome c oxidase, cbb3-type subunit I, encoded by SPO_RS17865, SPO_RS20785
   enzyme: cytochrome c oxidase subunit II, encoded by SPO_RS15585
4. a ubiquinone + succinate [in] => a ubiquinol + fumarate [in] (EC 1.3.5.1)
   enzyme: succinate dehydrogenase, hydrophobic membrane anchor protein, encoded by SPO_RS01825
   enzyme: succinate dehydrogenase iron-sulfur subunit, encoded by SPO_RS01835
   enzyme: succinate dehydrogenase, cytochrome b556 subunit, encoded by SPO_RS01820
   enzyme: succinate dehydrogenase flavoprotein subunit, encoded by SPO_RS01830

Genes (32): SPO_RS14040, SPO_RS14120, SPO_RS14140, SPO_RS14070, SPO_RS14130, SPO_RS14090, SPO_RS14050, SPO_RS14080, SPO_RS14035, SPO_RS14150, SPO_RS14055, SPO_RS01380, SPO_RS01390, SPO_RS01385, SPO_RS19575, SPO_RS17850, SPO_RS07060, SPO_RS17860, SPO_RS20755, SPO_RS17855, SPO_RS20760, SPO_RS15570, SPO_RS17865, SPO_RS20775, SPO_RS20770, SPO_RS15585, SPO_RS20780, SPO_RS20785, SPO_RS01825, SPO_RS01835, SPO_RS01820, SPO_RS01830

Pathway name: aerobic respiration I (cytochrome c)

Identifier: PWY-3781
Pathway class: Aerobic Respiration; Electron Transfer Chains
Evidence: computational
